# Quorum sensing - Chlamydia avium
KEGG pathway cav02024
Organism: Chlamydia avium (Prokaryotes > Bacteria > Chlamydiota > Chlamydia)
The steps and any description are KEGG's general ones. This genome's genes are matched to them by orthology.
Class: Cellular Processes > Cellular community - prokaryotes

Genes:
* M832_03140: putative transporter [K20265]
* M832_03000: Cyclic nucleotide-binding domain protein [K10914]
* ribD (M832_06750): Riboflavin biosynthesis protein RibD [K11752; EC 3.5.4.26, 1.1.1.193]
* oppA (M832_03530): Oligopeptide-binding protein OppA [K15580]
* dppB (M832_03830): Dipeptide transport system permease protein DppB [K15581]
* oppC (M832_03840): Oligopeptide transport system permease protein OppC [K15582]
* oppF (M832_03860): Oligopeptide transport ATP-binding protein OppF [K15583]
* oppD (M832_03850): Oligopeptide transport ATP-binding protein OppD [K10823]
* M832_09430: Bacterial extracellular solute-binding s, 5 Middle family protein [K02035]
* M832_03810: Bacterial extracellular solute-binding s, 5 Middle family protein [K02035]
* M832_03820: Bacterial extracellular solute-binding s, 5 Middle family protein [K02035]
* M832_09440: Binding--dependent transport system inner membrane component family protein [K02033]
* M832_09450: Binding--dependent transport system inner membrane component family protein [K02034]
* oppD_2 (M832_08600): Oligopeptide transport ATP-binding protein OppD [K02031]
* yidC (M832_02840): Membrane protein insertase YidC [K03217]
* secD (M832_00100): Protein-export membrane protein SecD [K12257]
* M832_01300: hypothetical protein [K03075]
* secY (M832_09130): Protein translocase subunit SecY [K03076]
* yajC (M832_06520): UPF0092 membrane protein [K03210]
* secA (M832_07050): Protein translocase subunit SecA [K03070; EC 7.4.2.8]
* ftsY (M832_05580): Signal recognition particle receptor FtsY [K03110]
* ffh (M832_04310): Signal recognition particle protein [K03106; EC 3.6.5.4]
